MapMan bin: Cell cycle organisation > mitosis and meiosis > meiotic recombination > DNA strand exchange > HOP2-MND1 presynaptic filament stabilization complex > component HOP2
Species: Carica papaya
Database: MapMan bin assignment (PLAZA 5.0)
Identifier: 13.3.5.4.5.2
Parent bin: Cell cycle organisation > mitosis and meiosis > meiotic recombination > DNA strand exchange > HOP2-MND1 presynaptic filament stabilization complex

Genes assigned to this bin (1):
- Cpa.g.sc1.190
